# Folate biosynthesis - Corynebacterium appendicis
KEGG pathway capp00790
Organism: Corynebacterium appendicis (Prokaryotes > Bacteria > Actinomycetota > Corynebacterium)
Projected from a reference pathway through KEGG orthologs, so not all of it need apply to this organism.
Class: Metabolism > Metabolism of cofactors and vitamins

[Tetrahydrofolate biosynthesis, GTP => THF (module M00126, complete in this genome)]
(1) GTP => Formamidopyrimidine nucleoside triphosphate. GTP + H2O <=> Formamidopyrimidine nucleoside triphosphate (R00428, EC 3.5.4.16). Catalysed by GTP cyclohydrolase IA: folE (CAPP_09880).
(2) Formamidopyrimidine nucleoside triphosphate => 2,5-Diaminopyrimidine nucleoside triphosphate. Formamidopyrimidine nucleoside triphosphate + H2O <=> 2,5-Diaminopyrimidine nucleoside triphosphate + Formate (R05046, EC 3.5.4.16). Catalysed by GTP cyclohydrolase IA: folE.
(3) 2,5-Diaminopyrimidine nucleoside triphosphate <=> 2,5-Diamino-6-(5'-triphosphoryl-3',4'-trihydroxy-2'-oxopentyl)-amino-4-oxopyrimidine (R05048, EC 3.5.4.16). Catalysed by GTP cyclohydrolase IA: folE.
(4) 2,5-Diamino-6-(5'-triphosphoryl-3',4'-trihydroxy-2'-oxopentyl)-amino-4-oxopyrimidine => 7,8-Dihydroneopterin 3'-triphosphate. 7,8-Dihydroneopterin 3'-triphosphate + H2O <=> 2,5-Diamino-6-(5'-triphosphoryl-3',4'-trihydroxy-2'-oxopentyl)-amino-4-oxopyrimidine (R04639, EC 3.5.4.16). Catalysed by GTP cyclohydrolase IA: folE.
(5) 7,8-Dihydroneopterin 3'-triphosphate => Dihydroneopterin phosphate. Reaction R04638. No gene is listed for this step.
(6) Dihydroneopterin phosphate => 7,8-Dihydroneopterin. Reaction R04621. No gene is listed for this step.
* Alternative to steps 5-6: 7,8-Dihydroneopterin 3'-triphosphate => 7,8-Dihydroneopterin. 7,8-Dihydroneopterin 3'-triphosphate + 3 H2O <=> 7,8-Dihydroneopterin + 3 Orthophosphate (R04620, EC 3.1.3.1). Catalysed by alkaline phosphatase D: pld1 (CAPP_08870), pld2 (CAPP_10100).
(7) 7,8-Dihydroneopterin => 6-(Hydroxymethyl)-7,8-dihydropterin. 7,8-Dihydroneopterin <=> Glycolaldehyde + 6-(Hydroxymethyl)-7,8-dihydropterin (R03504, EC 4.1.2.25). Catalysed by 7,8-dihydroneopterin aldolase/epimerase/oxygenase: folB (CAPP_09870).
(8) 6-(Hydroxymethyl)-7,8-dihydropterin => 6-Hydroxymethyl-7,8-dihydropterin diphosphate. ATP + 6-(Hydroxymethyl)-7,8-dihydropterin <=> AMP + 6-Hydroxymethyl-7,8-dihydropterin diphosphate (R03503, EC 2.7.6.3). Catalysed by 2-amino-4-hydroxy-6-hydroxymethyldihydropteridine diphosphokinase: folK (CAPP_09865).
(9) From the product of step 7: 6-(Hydroxymethyl)-7,8-dihydropterin => Dihydropteroate. 6-(Hydroxymethyl)-7,8-dihydropterin + 4-Aminobenzoate <=> Dihydropteroate + H2O (R03066, EC 2.5.1.15). Catalysed by dihydropteroate synthase: folP2 (CAPP_09875).
(10) From the product of step 8: 6-Hydroxymethyl-7,8-dihydropterin diphosphate => Dihydropteroate. 6-Hydroxymethyl-7,8-dihydropterin diphosphate + 4-Aminobenzoate <=> Diphosphate + Dihydropteroate (R03067, EC 2.5.1.15). Catalysed by dihydropteroate synthase: folP2.
(11) Dihydropteroate => Dihydrofolate. ATP + Dihydropteroate + L-Glutamate <=> ADP + Orthophosphate + Dihydrofolate (R02237, EC 6.3.2.12, 6.3.2.17). Catalysed by dihydrofolate synthase / folylpolyglutamate synthase: fgs (CAPP_08920).
(12) Dihydrofolate <=> Tetrahydrofolate. Tetrahydrofolate + NAD+ <=> Dihydrofolate + NADH + H+ (R00936, EC 1.5.1.3). Catalysed by dihydrofolate reductase: folA (CAPP_03345). Alternatively: Tetrahydrofolate + NADP+ <=> Dihydrofolate + NADPH + H+ (R00939, EC 1.5.1.3). Catalysed by dihydrofolate reductase: folA.

[Further reactions]
* GTP => 2,5-Diamino-6-(5-phospho-D-ribosylamino)pyrimidin-4(3H)-one. GTP + 4 H2O <=> Formate + 2,5-Diamino-6-(5-phospho-D-ribosylamino)pyrimidin-4(3H)-one + 2 Orthophosphate (R00425, EC 3.5.4.25). Catalysed by 3,4-dihydroxy 2-butanone 4-phosphate synthase / GTP cyclohydrolase II: ribBA (CAPP_06355).
* Adenylated molybdopterin => Molybdoenzyme molybdenum cofactor. Adenylated molybdopterin + Molybdate <=> Molybdoenzyme molybdenum cofactor + AMP + H2O (R09735, EC 2.10.1.1). Catalysed by molybdopterin molybdotransferase: moeA (CAPP_03525).
* 7,8-Dihydroneopterin => 7,8-Dihydroxanthopterin. 7,8-Dihydroneopterin + Oxygen <=> 7,8-Dihydroxanthopterin + Formate + Glycolaldehyde (R11037, EC 1.13.11.81). Catalysed by 7,8-dihydroneopterin aldolase/epimerase/oxygenase: folB.
* 7,8-Dihydroneopterin <=> 7,8-Dihydromonapterin (R11073, EC 5.1.99.8). Catalysed by 7,8-dihydroneopterin aldolase/epimerase/oxygenase: folB.
* Dihydrofolate <=> Folate. Dihydrofolate + NAD+ <=> Folate + NADH + H+ (R02235, EC 1.5.1.3). Catalysed by dihydrofolate reductase: folA.
* Folate => Tetrahydrofolate. Tetrahydrofolate + 2 NAD+ <=> Folate + 2 NADH + 2 H+ (R00937, EC 1.5.1.3). Catalysed by dihydrofolate reductase: folA.
* Tetrahydrofolate <=> THF-L-glutamate. ATP + Tetrahydrofolate + L-Glutamate <=> ADP + Orthophosphate + THF-L-glutamate (R00942, EC 6.3.2.17). Catalysed by dihydrofolate synthase / folylpolyglutamate synthase: fgs.
* Folate => Tetrahydrofolate. Tetrahydrofolate + 2 NADP+ <=> Folate + 2 NADPH + 2 H+ (R00940, EC 1.5.1.3). Catalysed by dihydrofolate reductase: folA.
* Dihydrofolate <=> Folate. Dihydrofolate + NADP+ <=> Folate + NADPH + H+ (R02236, EC 1.5.1.3). Catalysed by dihydrofolate reductase: folA.
* 7,8-Dihydrobiopterin => Tetrahydrobiopterin. Tetrahydrobiopterin + NADP+ <=> 7,8-Dihydrobiopterin + NADPH + H+ (R11765, EC 1.5.1.3). Catalysed by dihydrofolate reductase: folA.
* Chorismate => 4-Amino-4-deoxychorismate. Chorismate + L-Glutamine <=> 4-Amino-4-deoxychorismate + L-Glutamate (R01716, EC 2.6.1.85). Catalysed by para-aminobenzoate synthetase: pabB (CAPP_05540).
* 4-Amino-4-deoxychorismate => 4-Aminobenzoate. 4-Amino-4-deoxychorismate <=> 4-Aminobenzoate + Pyruvate (R05553, EC 4.1.3.38). Catalysed by 4-amino-4-deoxychorismate lyase: dat (CAPP_09585).
* THF-polyglutamate <=> THF-polyglutamate. ATP + THF-polyglutamate(n) + L-Glutamate <=> ADP + Orthophosphate + THF-polyglutamate(n+1) (R04241, EC 6.3.2.17). Catalysed by dihydrofolate synthase / folylpolyglutamate synthase: fgs.

[Modules complete in this genome]
* Tetrahydrofolate biosynthesis, GTP => THF (M00126)
